Organism: Actinidia chinensis
Source: MapMan bin assignment (PLAZA 5.0)

Genes assigned to this bin (1):
- Actinidia19530

MapMan bin: Chromatin organisation > DNA methylation > RNA-independent DNA methylation > DNA methyltransferase (MET)
Identifier: 12.5.2.2
Parent bin: Chromatin organisation > DNA methylation > RNA-independent DNA methylation
